# Bv4_072620_yruo targets (part 2 of 2)

Organism: Beta vulgaris
Source: PlantRegMap
Method: promoter scan with the factor's binding motif, no further support

Genes with the motif in their promoter, continued:
Bv6_131310_dwhx, Bv6_131600_cssg, Bv6_131710_mndk, Bv6_131890_ccyg, Bv6_131970_ctmz, Bv6_132070_dsit, Bv6_132330_odki, Bv6_132340_xnpq, Bv6_132570_ftxw, Bv6_133140_wmas, Bv6_133150_iesy, Bv6_133160_awcp, Bv6_133171z1810, Bv6_133710_eszy, Bv6_134040_uaxm, Bv6_134080_qgyi, Bv6_134270_jqyh, Bv6_134510_ftsu, Bv6_134860_fctz, Bv6_135020_wuzs, Bv6_135290_ernd, Bv6_135600_ofsp, Bv6_135780_ijmx, Bv6_135800_oesc, Bv6_136070_jajm,
Bv6_136100_dgma, Bv6_136110_trko, Bv6_136260_wrxd, Bv6_136501z1827, Bv6_136741z1833, Bv6_136990_xsuq, Bv6_137060_qiui, Bv6_137110_iisk, Bv6_137220_tjat, Bv6_137360_oxse, Bv6_137890_rwtq, Bv6_137981z1845, Bv6_138010_ehow, Bv6_138140_wdaa, Bv6_138440_etph, Bv6_138490_dknq, Bv6_138541z1854, Bv6_138551z1855, Bv6_138650_hdmp, Bv6_138830_sgey, Bv6_139220_fafd, Bv6_139260_hrzn, Bv6_139340_xksu, Bv6_139360_pqmt, Bv6_139600_megx,
Bv6_139670_rsko, Bv6_139680_yqyd, Bv6_139720_hfgn, Bv6_140140_rmfu, Bv6_140350_kqrd, Bv6_140370_wrkz, Bv6_140720_hdtz, Bv6_140810_tmys, Bv6_140880_gatu, Bv6_141021z1913, Bv6_141170_gsqp, Bv6_141330_rrzp, Bv6_141340_anan, Bv6_141810_dogu, Bv6_142010_npsj, Bv6_142050_nhat, Bv6_142210_nhoz, Bv6_142371z1965, Bv6_142400_kncf, Bv6_142491z1974, Bv6_142511z1976, Bv6_142560_okei, Bv6_142590_qptd, Bv6_142670_jpqk, Bv6_142941z1990,
Bv6_142960_umuo, Bv6_142970_whmk, Bv6_143130_jrau, Bv6_143200_hyhq, Bv6_143260_qgzy, Bv6_143361z2009, Bv6_143500_xcmy, Bv6_143600_eaxn, Bv6_143620_cnch, Bv6_143630_eesw, Bv6_143640_dpxq, Bv6_143650_dwpo, Bv6_143730_mggd, Bv6_143750_xzmi, Bv6_143991z2035, Bv6_144020_oadt, Bv6_144200_ujdk, Bv6_144341z2056, Bv6_144411z2062, Bv6_144520_ezuw, Bv6_144730_qgsa, Bv6_144750_tkax, Bv6_144790_xrfr, Bv6_144800_krna, Bv6_144850_qwmm,
Bv6_144901z2077, Bv6_144930_oqgf, Bv6_145101z2085, Bv6_145110_fnhu, Bv6_145210_uijh, Bv6_145211z2088, Bv6_145231z2091, Bv6_145320_nasa, Bv6_145380_gosp, Bv6_145470_hxpe, Bv6_145811z2113, Bv6_145901z2121, Bv6_146221z2130, Bv6_146280_ztsd, Bv6_146370_qxed, Bv6_147000_egni, Bv6_147091z2142, Bv6_147420_rrnh, Bv6_147560_ztmg, Bv6_147610_hxmy, Bv6_147640_rcie, Bv6_147791z2163, Bv6_147940_riuo, Bv6_148160_jeqr, Bv6_148170_hipx,
Bv6_148480_ftsm, Bv6_148960_jdjm, Bv6_148980_odns, Bv6_149291z2178, Bv6_149371z2179, Bv6_149570_atec, Bv6_149810_hkhk, Bv6_150020_jzsr, Bv6_150200_jgri, Bv6_150510_oyfw, Bv6_150540_fhmj, Bv6_150920_hphj, Bv6_151030_emjh, Bv6_151610_saea, Bv6_151750_hjtq, Bv6_151830_ktqt, Bv6_151880_zpyr, Bv6_152080_qhfm, Bv6_152170_szfq, Bv6_152351z2197, Bv6_152410_cyoe, Bv6_152550_ityt, Bv6_152620_itfs, Bv6_152640_uuoh, Bv6_152761z2198,
Bv6_152820_wtfn, Bv6_153100_szmq, Bv6_153220_eeph, Bv6_153260_nnfj, Bv6_153480_ahsh, Bv6_153680_xpep, Bv6_153851z2204, Bv6_153900_wqxh, Bv6_153960_aaew, Bv6_154180_kpiu, Bv6_154240_ycsp, Bv6_154390_ypki, Bv6_154430_dhsi, Bv6_154840_tduc, Bv6_154890_jepx, Bv6_155210_mmuz, Bv6_155230_tfuz, Bv6_155600_ggjg, Bv6_155730_qdpm, Bv6_155751z2227, Bv6_155770_mtkq, Bv6_155860_wsia, Bv6_155931z2233, Bv6_155950_ksro, Bv6_156071z2237,
Bv6_156111z2242, Bv6_156280_mafx, Bv6_156310_gdgu, Bv6_156410_osjk, Bv6_156431z2262, Bv7_156570_pszn, Bv7_156660_tunm, Bv7_156680_cnmy, Bv7_156790_fwwi, Bv7_157080_ziqc, Bv7_157121z2270, Bv7_157360_rfww, Bv7_157500_hcry, Bv7_157501z2276, Bv7_157510_ktjj, Bv7_158200_ynof, Bv7_158290_kdcg, Bv7_158350_ruxh, Bv7_158470_uyfz, Bv7_158710_oeez, Bv7_158900_snkm, Bv7_159090_uzne, Bv7_159100_fnfn, Bv7_159190_ustg, Bv7_159930_ugdi,
Bv7_159940_yqef, Bv7_160030_hzqt, Bv7_160070_wqzt, Bv7_160280_pcwa, Bv7_160420_anjf, Bv7_160510_rppq, Bv7_160540_njrm, Bv7_160780_pxfd, Bv7_160810_zhqs, Bv7_160871z2301, Bv7_161000_txii, Bv7_161010_ykjm, Bv7_161020_sidy, Bv7_161050_jwgp, Bv7_161080_wxsr, Bv7_161351z2319, Bv7_161360_uood, Bv7_161410_zzeq, Bv7_161590_ncwj, Bv7_161620_ddad, Bv7_161690_mznm, Bv7_161880_rxjj, Bv7_161950_whtf, Bv7_162200_mpgo, Bv7_162310_rpec,
Bv7_162350_hsrq, Bv7_162360_qoun, Bv7_162420_idze, Bv7_162470_ofmh, Bv7_162510_qxny, Bv7_162600_apfd, Bv7_162790_awaf, Bv7_162871z2352, Bv7_162910_yexh, Bv7_163140_mwrf, Bv7_163381z2365, Bv7_163400_unwa, Bv7_163411z2367, Bv7_163541z2375, Bv7_163590_sjdr, Bv7_163600_xkui, Bv7_163640_rook, Bv7_163841z2384, Bv7_163960_fsog, Bv7_164021z2400, Bv7_164150_rkin, Bv7_164160_fyda, Bv7_164201z2405, Bv7_164260_ojan, Bv7_164271z2408,
Bv7_164310_fjhf, Bv7_164380_ipye, Bv7_164460_njej, Bv7_164560_fkxw, Bv7_164620_togr, Bv7_164630_ucrs, Bv7_164691z2434, Bv7_164750_negn, Bv7_164760_zgzn, Bv7_164890_itqu, Bv7_164911z2448, Bv7_164930_mjzc, Bv7_164970_qzgk, Bv7_165180_jxmy, Bv7_165420_skdd, Bv7_165590_ewgd, Bv7_165630_txie, Bv7_165840_echw, Bv7_165920_tjif, Bv7_165970_dpqj, Bv7_166001z2497, Bv7_166090_ukmq, Bv7_166100_gmtn, Bv7_166220_cfri, Bv7_166310_uusq,
Bv7_166330_cigf, Bv7_166401z2515, Bv7_166410_jqsa, Bv7_166440_ripd, Bv7_166500_mekf, Bv7_166661z2522, Bv7_166821z2529, Bv7_166900_gtxg, Bv7_166910_idmd, Bv7_166920_tahs, Bv7_166930_nrhh, Bv7_166950_gwom, Bv7_167150_kcpd, Bv7_167160_cfkz, Bv7_167210_donj, Bv7_167320_gjys, Bv7_167350_mxyw, Bv7_167460_ztdj, Bv7_167471z2553, Bv7_167471z2555, Bv7_167560_ymgq, Bv7_167590_rcis, Bv7_167620_hhcm, Bv7_167641z2558, Bv7_167950_jxup,
Bv7_168040_kjoh, Bv7_168261z2567, Bv7_168261z2569, Bv7_168271z2571, Bv7_168400_fxkp, Bv7_168580_xezd, Bv7_168620_nqnk, Bv7_168700_cttf, Bv7_169010_nztm, Bv7_169201z2580, Bv7_169281z2581, Bv7_169320_jtrk, Bv7_169340_mcdu, Bv7_169400_jzdq, Bv7_169511z2583, Bv7_169550_ummh, Bv7_169910_kqmk, Bv7_170100_tnms, Bv7_170350_atkc, Bv7_170480_nxui, Bv7_170490_xazn, Bv7_170520_ktic, Bv7_170590_mqop, Bv7_170840_xzyx, Bv7_171080_nwpg,
Bv7_171100_eawo, Bv7_171200_oajg, Bv7_171270_mgfh, Bv7_171350_paia, Bv7_171450_itwi, Bv7_171470_wdks, Bv7_171800_gxyf, Bv7_171960_oyyq, Bv7_172140_dekw, Bv7_172230_ufgj, Bv7_172250_gikr, Bv7_172480_gqia, Bv7_172530_eqyi, Bv7_172730_dapw, Bv7_172820_keud, Bv7_172830_cntw, Bv7_173060_eepd, Bv7_173090_nqux, Bv7_173200_zcez, Bv7_173430_ytoz, Bv7_173710_kqis, Bv7_173720_annq, Bv7_173860_cmin, Bv7_173870_rsqi, Bv7_174060_uxfk,
Bv7_174150_pckw, Bv7_174440_mfxw, Bv7_174820_zjeh, Bv7_175150_yuax, Bv7_175160_upkn, Bv7_175200_hsox, Bv7_175240_wdfm, Bv7_175330_msra, Bv7_175480_ducj, Bv7_175540_mdof, Bv7_175950_ffmt, Bv7_176160_wntt, Bv7_176200_oprx, Bv7_176470_whki, Bv7_176560_odyi, Bv7_176660_tgia, Bv7_176670_pgpm, Bv7_176690_tifh, Bv7_176710_wfza, Bv7_176900_wjcc, Bv7_176970_wgyz, Bv7_177000_xkyq, Bv7_177041z2614, Bv7_177280_cxjf, Bv7_177381z2627,
Bv7_177391z2633, Bv7_177450_stdf, Bv7_177590_ksaz, Bv7_177610_kzmz, Bv7_177670_ygfs, Bv7_177900_udmo, Bv7_178050_meus, Bv7_178070_ynmu, Bv7_178270_zute, Bv7_178620_cssn, Bv7_178640_yyqf, Bv7_178660_afxq, Bv7_178950_symq, Bv7_178980_sehn, Bv7_179050_nrmz, Bv7_179150_aspd, Bv7_179381z2658, Bv7_179411z2661, Bv7_179411z2662, Bv7_179650_xmrk, Bv7_179730_pddx, Bv7_179770_znwf, Bv7_179930_dsnk, Bv7_179990_fqua, Bv7_180020_dtgp,
Bv7_180030_xdyq, Bv7_180080_eahy, Bv7_180190_nimx, Bv7_180541z2692, Bv7_180810_wcdf, Bv8_181030_xssw, Bv8_181681z2703, Bv8_181700_xitt, Bv8_181790_fesy, Bv8_182040_csfp, Bv8_182080_yzir, Bv8_182130_qwne, Bv8_182210_zdgz, Bv8_182230_hdfa, Bv8_182420_kohg, Bv8_182530_pycf, Bv8_182560_itga, Bv8_182590_swpc, Bv8_182720_cpes, Bv8_182870_ueus, Bv8_183110_xwyw, Bv8_183180_yxku, Bv8_183380_kwqr, Bv8_183410_mkra, Bv8_183500_jsfu,
Bv8_183640_szyh, Bv8_183650_ietu, Bv8_183740_nuyw, Bv8_183760_kezf, Bv8_183810_zcfp, Bv8_183850_oohj, Bv8_183860_mxzz, Bv8_183900_xuqz, Bv8_184080_grdn, Bv8_184430_oiec, Bv8_184570_qapn, Bv8_184631z2721, Bv8_184640_rhoc, Bv8_185030_xhua, Bv8_185100_zwho, Bv8_185200_gnjw, Bv8_185430_exsc, Bv8_185440_anjo, Bv8_185500_kafk, Bv8_185610_gffg, Bv8_185720_kmzh, Bv8_185890_zeym, Bv8_185980_mouo, Bv8_186140_dinp, Bv8_186230_yksg,
Bv8_186360_okkj, Bv8_186380_uoor, Bv8_186411z2743, Bv8_186701z2746, Bv8_186830_radx, Bv8_186951z2751, Bv8_187001z2753, Bv8_187290_jqid, Bv8_187360_ytit, Bv8_187540_fmma, Bv8_187631z2788, Bv8_187740_rraa, Bv8_187871z2801, Bv8_187910_woqj, Bv8_187971z2808, Bv8_188100_npza, Bv8_188180_gzra, Bv8_188190_ddrj, Bv8_188320_rief, Bv8_188410_auwu, Bv8_188441z2839, Bv8_188590_dyaq, Bv8_188670_muyj, Bv8_188730_hcdh, Bv8_188880_jrjh,
Bv8_189000_week, Bv8_189091z2860, Bv8_189151z2862, Bv8_189160_jhqh, Bv8_189200_fttc, Bv8_189210_mtet, Bv8_189330_qdfi, Bv8_189370_jzmm, Bv8_189551z2879, Bv8_189721z2882, Bv8_189750_honk, Bv8_189850_xiwp, Bv8_189920_xoyz, Bv8_190740_cgzn, Bv8_190860_wgte, Bv8_190891z2908, Bv8_190910_kdwr, Bv8_191010_kuof, Bv8_191130_hyzn, Bv8_191170_fzxr, Bv8_191260_kdgk, Bv8_191471z2914, Bv8_191480_yepp, Bv8_191490_frfj, Bv8_191900_ootj,
Bv8_191950_cokp, Bv8_191980_qwhh, Bv8_192010_zzqn, Bv8_192140_ysxr, Bv8_192230_zgwy, Bv8_192260_mjzp, Bv8_192540_jktu, Bv8_192591z2920, Bv8_193060_krcs, Bv8_193180_ojzz, Bv8_193210_aexx, Bv8_193240_qcgw, Bv8_193290_shhq, Bv8_193370_seom, Bv8_193380_nuwd, Bv8_193400_amox, Bv8_193420_sgmg, Bv8_193520_xmno, Bv8_193540_joyx, Bv8_193780_qoko, Bv8_193840_tpim, Bv8_194210_myis, Bv8_194300_ocot, Bv8_194380_dfuo, Bv8_194400_ozpy,
Bv8_194790_wwey, Bv8_194920_amwp, Bv8_194930_ajss, Bv8_194940_kcmh, Bv8_195040_grnc, Bv8_195650_xhzi, Bv8_195800_hhqg, Bv8_195850_giqy, Bv8_195990_ukay, Bv8_196010_grmw, Bv8_196030_asri, Bv8_196250_rxmu, Bv8_196261z2938, Bv8_196430_kwiu, Bv8_196500_seqs, Bv8_196530_xmfo, Bv8_196540_tgwd, Bv8_196560_wyic, Bv8_196640_uznx, Bv8_196650_nnqp, Bv8_197060_nehz, Bv8_197320_jsud, Bv8_197360_smmk, Bv8_197590_iwjt, Bv8_197690_cgew,
Bv8_197910_agya, Bv8_198080_adqq, Bv8_198200_ajgc, Bv8_198330_isny, Bv8_198540_yocn, Bv8_198560_hgot, Bv8_198680_pggz, Bv8_198870_cxym, Bv8_198960_wwzw, Bv8_199220_jgpr, Bv8_199500_unnr, Bv8_199520_sjwr, Bv8_199550_wcqj, Bv8_199590_wegn, Bv8_199600_sudy, Bv8_199760_djrd, Bv8_199910_tqwf, Bv8_199920_tgst, Bv8_200060_ohoa, Bv8_200170_jeew, Bv8_200270_rdid, Bv8_200380_jzyx, Bv8_200571z2959, Bv8_200700_oahp, Bv8_200761z2969,
Bv8_200830_kuud, Bv8_201000_ixxd, Bv8_201011z2976, Bv8_201170_iftm, Bv8_201370_azqe, Bv8_201440_qqxu, Bv8_201470_dyus, Bv8_201490_hztg, Bv8_201660_fhrj, Bv8_201680_epqi, Bv8_201730_udir, Bv8_201770_ekdo, Bv8_201830_dama, Bv8_201960_mifq, Bv8_202060_ghww, Bv8_202070_yasq, Bv8_202191z3012, Bv9_202400_zncf, Bv9_202600_xktm, Bv9_202660_nstj, Bv9_202700_huxy, Bv9_202860_gwaj, Bv9_202900_ucku, Bv9_203030_zwhf, Bv9_203140_wsin,
Bv9_203320_dhma, Bv9_203580_wysd, Bv9_203730_nfxy, Bv9_203780_cfeg, Bv9_203860_ewyw, Bv9_204050_pqhg, Bv9_204230_mpjp, Bv9_204350_zhrd, Bv9_204370_cqcx, Bv9_204790_fsqd, Bv9_204971z3039, Bv9_205051z3045, Bv9_205090_yiyu, Bv9_205230_uggx, Bv9_205250_smto, Bv9_205330_redy, Bv9_205400_xmef, Bv9_205690_zyww, Bv9_205890_nwnt, Bv9_206010_ndzq, Bv9_206090_rnuz, Bv9_206260_kpua, Bv9_206270_fnhk, Bv9_206460_xwjp, Bv9_206520_irex,
Bv9_206630_hiiy, Bv9_206830_rhgu, Bv9_206850_jzct, Bv9_206870_qdjf, Bv9_207060_xriz, Bv9_207071z3090, Bv9_207130_haha, Bv9_207390_sdep, Bv9_207401z3108, Bv9_207581z3117, Bv9_207691z3126, Bv9_207821z3131, Bv9_207870_goyq, Bv9_207900_oemf, Bv9_207911z3137, Bv9_208110_ynxt, Bv9_208161z3143, Bv9_208190_efdx, Bv9_208250_fidp, Bv9_208340_cujq, Bv9_208710_fmhq, Bv9_208980_dywi, Bv9_209081z3183, Bv9_209151z3191, Bv9_209230_cxpu,
Bv9_209281z3194, Bv9_209360_kxoh, Bv9_209381z3195, Bv9_209550_dzrm, Bv9_209790_gwcy, Bv9_209820_xxxd, Bv9_209860_nxnd, Bv9_209920_ihrd, Bv9_210080_dkux, Bv9_210190_ssfk, Bv9_210330_iext, Bv9_210331z3231, Bv9_210560_azjz, Bv9_210590_iapx, Bv9_210591z3243, Bv9_210650_ssnp, Bv9_210870_ssgp, Bv9_211030_encd, Bv9_211240_xpth, Bv9_211291z3253, Bv9_211311z3255, Bv9_211330_quws, Bv9_211460_ccox, Bv9_211480_fzxu, Bv9_211620_xusp,
Bv9_211650_jxhp, Bv9_211760_ymis, Bv9_211810_xraf, Bv9_211880_gxgz, Bv9_212021z3267, Bv9_212220_dtfy, Bv9_212250_yotn, Bv9_212290_ydxd, Bv9_212300_kywg, Bv9_212330_axhy, Bv9_212421z3279, Bv9_212550_zzzq, Bv9_212730_dtda, Bv9_212930_oyjq, Bv9_213331z3293, Bv9_213351z3294, Bv9_213480_misn, Bv9_213490_rzuk, Bv9_213520_ucra, Bv9_213620_kott, Bv9_213700_cnmu, Bv9_213710_ztxf, Bv9_213780_dswk, Bv9_214100_zifu, Bv9_214110_qsgt,
Bv9_214160_wkuo, Bv9_214180_gjwr, Bv9_214190_coof, Bv9_214280_rudo, Bv9_214400_tnku, Bv9_214650_tday, Bv9_214830_suct, Bv9_214840_qeyc, Bv9_214880_nxhz, Bv9_215140_cuzn, Bv9_215180_nrnk, Bv9_215330_jixx, Bv9_215440_rann, Bv9_215620_jzqd, Bv9_215661z3309, Bv9_215770_afog, Bv9_215790_cuqk, Bv9_215870_iypd, Bv9_216090_aahd, Bv9_216210_yetr, Bv9_216320_fxes, Bv9_216510_zaxc, Bv9_216620_hxwj, Bv9_216700_yqcs, Bv9_216780_fqah,
Bv9_216800_otpg, Bv9_216860_tmjz, Bv9_216880_hkhd, Bv9_216980_zssi, Bv9_217200_yktd, Bv9_217420_ijhf, Bv9_217480_nskz, Bv9_217991z3318, Bv9_218050_katu, Bv9_218510_wirr, Bv9_218570_fxdy, Bv9_218590_cowo, Bv9_218730_qnjx, Bv9_218760_gagr, Bv9_218980_qdaa, Bv9_219130_pnip, Bv9_219290_swah, Bv9_219450_uuik, Bv9_219490_tgrx, Bv9_219500_ygtq, Bv9_219630_ipcu, Bv9_219830_fpyw, Bv9_219850_cgga, Bv9_219920_aoqn, Bv9_219950_rmqx,
Bv9_219960_toqw, Bv9_220100_ioks, Bv9_220290_hwzy, Bv9_220500_yszy, Bv9_220520_simc, Bv9_221150_faqz, Bv9_221480_yrwt, Bv9_221510_mwpu, Bv9_221610_efeu, Bv9_221870_ruqu, Bv9_221980_hehi, Bv9_222070_sqka, Bv9_222270_dhnx, Bv9_222320_yqeq, Bv9_222650_pnqc, Bv9_223180_sfar, Bv9_223230_ziug, Bv9_223650_jpaf, Bv9_223980_zpjn, Bv9_224090_mgoy, Bv9_224490_eaag, Bv9_224601z3341, Bv9_224870_kgfn, Bv9_224931z3346, Bv9_225271z3359,
Bv9_225500_xmmp, Bv9_225580_zcfm, Bv9_225880_wsne, Bv_000030_qypp, Bv_000100_hjnd, Bv_000581z14, Bv_000770_hhom, Bv_000890_ccem, Bv_001330_toxj, Bv_001540_qopd, Bv_001650_cjds, Bv_001831z51, Bv_001890_qhhw, Bv_001980_cqef, Bv_002150_hdxy, Bv_002411z72, Bv_002500_dhzq, Bv_002581z89, Bv_002630_aukh, Bv_002710_kqzr, Bv_003240_ttcu, Bv_003390_znhr, Bv_003470_taqq, Bv_003600_wirm, Bv_003750_fxhy,
Bv_004210_wrmp, Bv_004280_axqp, Bv_004321z141, Bv_004350_hhxi, Bv_004790_dsst, Bv_005021z155, Bv_005060_xrpy, Bv_005090_dwxc, Bv_005140_kxpq, Bv_005281z161, Bv_005340_fsgj, Bv_005430_wrta, Bv_005691z172, Bv_005931z185, Bv_006090_htoc, Bv_006260_riex, Bv_006390_spky, Bv_006391z200, Bv_006421z201, Bv_006571z206, Bv_006621z208, Bv_006891z213, Bv_006920_mfhx, Bv_007020_wpzu, Bv_007430_odjz,
Bv_007451z236, Bv_007760_erjc, Bv_007920_ifhw, Bv_008060_ujgo, Bv_008120_rqgn, Bv_008450_kakp, Bv_008491z264, Bv_008560_eksu, Bv_008671z267, Bv_008810_rnkq, Bv_009081z276, Bv_009090_mqen, Bv_009140_fcst, Bv_009260_iyce, Bv_009400_shik, Bv_009490_hueo, Bv_009600_zhrh, Bv_009710_gxjg, Bv_009820_mrec, Bv_009831z301, Bv_009880_ttwy, Bv_009901z309, Bv_010310_uhnk, Bv_010390_otsd, Bv_010610_uyfu,
Bv_010711z327, Bv_010730_pnqp, Bv_010741z332, Bv_010780_aihi, Bv_011441z345, Bv_011560_xfpu, Bv_011850_mdjy, Bv_011881z366, Bv_011900_rnqh, Bv_012000_yknj, Bv_012021z370, Bv_012280_xnja, Bv_012401z377, Bv_012811z398, Bv_012820_ufjj, Bv_012840_kuuo, Bv_012950_mytm, Bv_013280_cqzt, Bv_013571z426, Bv_013571z427, Bv_013751z429, Bv_013760_kcxs, Bv_013841z438, Bv_013991z446, Bv_014080_ghud,
Bv_014130_mdqi, Bv_014170_nniw, Bv_014400_ktyz, Bv_014650_andg, Bv_014740_psea, Bv_015271z515, Bv_015470_ruox, Bv_015530_kjxx, Bv_015541z529, Bv_015601z534, Bv_015861z548, Bv_015880_gjus, Bv_016411z593, Bv_016431z602, Bv_016781z658, Bv_016800_hwqi, Bv_016831z664, Bv_016861z675, Bv_017131z710, Bv_017190_rxhh, Bv_017220_xfqm, Bv_017271z742, Bv_017381z762, Bv_017391z767, Bv_017510_qfef,
Bv_017641z816, Bv_017701z833, Bv_017790_ikfy, Bv_017791z852, Bv_017870_oxqy, Bv_018201z902, Bv_018260_zyau, Bv_018330_dkzt, Bv_018631z981, Bv_018730_gxrt, Bv_018791z1003, Bv_018901z1022, Bv_019031z1055, Bv_019820_dtce, Bv_020340_afno, Bv_020660_ojdn, Bv_020891z1430, Bv_021151z1471, Bv_021181z1478, Bv_022080_ifth, Bv_022251z1696, Bv_022340_ptfm, Bv_022751z1785, Bv_022811z1801, Bv_023080_ttra,
Bv_023351z1922, Bv_023721z2010, Bv_024351z2094, Bv_025091z2255, Bv_025401z2303, Bv_025411z2308, Bv_025751z2380, Bv_025871z2407, Bv_026661z2592, Bv_026711z2608, Bv_027071z2684, Bv_027311z2734, Bv_027311z2736, Bv_027531z2792, Bv_027731z2844, Bv_028211z2939, Bv_028451z2996, Bv_028551z3013, Bv_029041z3148, Bv_029270_hpyi, Bv_029281z3206, Bv_029311z3217, Bv_029311z3218, Bv_029341z3221, Bv_029391z3230,
Bv_029401z3232, Bv_029471z3276, Bv_029471z3277, Bv_029550_xxea, Bv_029611z3303, Bv_030081z3401, Bv_030160_njgj, Bv_030161z3429, Bv_030551z3560, Bv_030731z3606, Bv_030801z3623, Bv_030851z3644, Bv_030890_gurz, Bv_030981z3687, Bv_031071z3712, Bv_031081z3715, Bv_031231z3757, Bv_031281z3772, Bv_031550_ceyx, Bv_031810_axqw, Bv_031880_ucuz, Bv_032281z4038, Bv_032471z4095, Bv_032631z4154, Bv_032711z4188,
Bv_032781z4204, Bv_032791z4212, Bv_033061z4308, Bv_033111z4321, Bv_033371z4431, Bv_033560_eoqm, Bv_033821z4575, Bv_033970_sqre, Bv_034220_kosj, Bv_035041z4986, Bv_035241z5050, Bv_035481z5126, Bv_035481z5131, Bv_035551z5146, Bv_035611z5181, Bv_036041z5361, Bv_036231z5448, Bv_036321z5503, Bv_036841z5685, Bv_037291z5888, Bv_037401z5943, Bv_037420_kews, Bv_037561z6020, Bv_037841z6131, Bv_037871z6142,
Bv_037880_ktag, Bv_038121z6273, Bv_038121z6274, Bv_038131z6279, Bv_038611z6512, Bv_038701z6531, Bv_038921z6643, Bv_038981z6655, Bv_039041z6686, Bv_039261z6787, Bv_039311z6802, Bv_039611z6945, Bv_039641z6965, Bv_039991z7155, Bv_040241z7284, Bv_040391z7375, Bv_040531z7460, Bv_040581z7485, Bv_041061z7718, Bv_041351z7883, Bv_041381z7896, Bv_041681z8097, Bv_041750_dkxh, Bv_041821z8164, Bv_042011z8337,
Bv_042151z8446, Bv_042431z8676, Bv_042511z8731, Bv_042511z8738, Bv_042551z8773, Bv_042571z8807, Bv_042661z8867, Bv_042701z8908, Bv_042891z9084, Bv_042991z9188, Bv_043041z9224
